Phosphatidylethanolamine biosynthesis in Mesorhizobium prunaredense

Class: Phospholipid metabolism. Proteins placed by automatic annotation (unreviewed entries).

Sub-pathway: phosphatidylethanolamine from CDP-diacylglycerol
Step 2 of 2: phosphatidylserine decarboxylase (EC 4.1.1.65). Genes: psd (BQ8794_60033, A0A1R3VIM8)
  a 1,2-diacyl-sn-glycero-3-phospho-L-serine + H(+) = a 1,2-diacyl-sn-glycero-3-phosphoethanolamine + CO2 [RHEA:20828]
